Coenzyme metabolism > prenylquinone biosynthesis > ubiquinone biosynthesis > hexaprenyldihydroxybenzoate O-methyltransferase (COQ3)
Lupinus albus, MapMan bin assignment (PLAZA 5.0)

Identifier: 7.8.3.2
Parent bin: Coenzyme metabolism > prenylquinone biosynthesis > ubiquinone biosynthesis

Genes assigned to this bin (1):
- Lalb_Chr10g0106811
